Organism: Luteibacter anthropi. Proteins placed by automatic annotation (unreviewed entries).

Sub-pathway: glycine from L-serine
Step 1 of 1: glycine hydroxymethyltransferase (EC 2.1.2.1). Genes: glyA (HBF25_08880, A0A7X5U9Y5)
  (6R)-5,10-methylene-5,6,7,8-tetrahydrofolate + glycine + H2O = (6S)-5,6,7,8-tetrahydrofolate + L-serine [RHEA:15481]

Pathway: glycine biosynthesis (amino-acid biosynthesis) in Luteibacter anthropi.
